GDP-L-fucose biosynthesis via de novo pathway in Bacteroides nordii CL02T12C05

Class: Nucleotide-sugar biosynthesis. Proteins placed by automatic annotation (unreviewed entries).

Sub-pathway: GDP-L-fucose from GDP-alpha-D-mannose
Step 2 of 2: GDP-L-fucose synthase (EC 1.1.1.271). Genes: fcl (HMPREF1068_02070, I9SAP1)
  GDP-beta-L-fucose + NADP(+) = GDP-4-dehydro-alpha-D-rhamnose + NADPH + H(+) [RHEA:18885]
